UMP biosynthesis via de novo pathway in Acidithiobacillus ferridurans

Class: Pyrimidine metabolism. Proteins placed by automatic annotation (unreviewed entries).

Sub-pathway: (S)-dihydroorotate from bicarbonate
Step 1 of 3: carbamoyl-phosphate synthase (glutamine-hydrolyzing) (EC 6.3.5.5); glutaminase (EC 3.5.1.2). Genes: carA (AFERRID_18800, A0A2Z6IJK2)
  hydrogencarbonate + L-glutamine + 2 ATP + H2O = carbamoyl phosphate + L-glutamate + 2 ADP + phosphate + 2 H(+) [RHEA:18633]
  L-glutamine + H2O = L-glutamate + NH4(+) [RHEA:15889]
Step 1 of 3: carbamoyl-phosphate synthase (glutamine-hydrolyzing) (EC 6.3.5.5); carbamoyl-phosphate synthase (ammonia) (EC 6.3.4.16). Genes: carB (AFERRID_18790, A0A2Z6III6)
  hydrogencarbonate + L-glutamine + 2 ATP + H2O = carbamoyl phosphate + L-glutamate + 2 ADP + phosphate + 2 H(+) [RHEA:18633]
  hydrogencarbonate + NH4(+) + 2 ATP = carbamoyl phosphate + 2 ADP + phosphate + 2 H(+) [RHEA:18029]
Step 2 of 3: aspartate carbamoyltransferase (EC 2.1.3.2). Genes: pyrB (AFERRID_10060, A0A2Z6IGI4)
  carbamoyl phosphate + L-aspartate = N-carbamoyl-L-aspartate + phosphate + H(+) [RHEA:20013]
Step 3 of 3: dihydroorotase (EC 3.5.2.3). Genes: pyrC (AFERRID_24590, A0A2Z6IK63)
  (S)-dihydroorotate + H2O = N-carbamoyl-L-aspartate + H(+) [RHEA:24296]

Sub-pathway: orotate from (S)-dihydroorotate (quinone route)
Step 1 of 1: dihydroorotate dehydrogenase (quinone) (EC 1.3.5.2). Genes: pyrD (AFERRID_03740, A0A2Z6IFR6)
  (S)-dihydroorotate + a quinone = orotate + a quinol [RHEA:30187]

Sub-pathway: UMP from orotate
Step 1 of 2: orotate phosphoribosyltransferase (EC 2.4.2.10). Genes: pyrE (AFERRID_21290, A0A2Z6IJ93)
  orotidine 5'-phosphate + diphosphate = orotate + 5-phospho-alpha-D-ribose 1-diphosphate [RHEA:10380]
Step 2 of 2: orotidine-5'-phosphate decarboxylase (EC 4.1.1.23). Genes: pyrF (AFERRID_21280, A0A2Z6IJL0)
  orotidine 5'-phosphate + H(+) = UMP + CO2 [RHEA:11596]
